Pathway: Biosynthesis of unsaturated fatty acids - Pseudomonas avellanae
KEGG pathway pavl01040
Organism: Pseudomonas avellanae (Prokaryotes > Bacteria > other Gammaproteobacteria > Pseudomonas)
The steps and any description are KEGG's general ones. This genome's genes are matched to them by orthology.
Class: Metabolism > Lipid metabolism

Reactions:
Palmitoyl-CoA => Hexadecanoic acid. Palmitoyl-CoA + H2O <=> CoA + Hexadecanoic acid (R01274, EC 3.1.2.2, 3.1.2.20, 3.1.2.-). Catalysed by acyl-CoA thioesterase I: BKM03_17950; acyl-CoA thioesterase II: tesB (BKM03_25045); acyl-CoA thioesterase: BKM03_29420.
Stearoyl-CoA => Oleoyl-CoA. Stearoyl-CoA + 2 Ferrocytochrome b5 + Oxygen + 2 H+ <=> Oleoyl-CoA + 2 Ferricytochrome b5 + 2 H2O (R02222, EC 1.14.19.1). Catalysed by stearoyl-CoA desaturase (Delta-9 desaturase): BKM03_01770.
Palmitoyl-CoA => Palmitoleoyl-CoA. Palmitoyl-CoA + 2 Ferrocytochrome b5 + Oxygen + 2 H+ <=> Palmitoleoyl-CoA + 2 Ferricytochrome b5 + 2 H2O (R12173, EC 1.14.19.1). Catalysed by stearoyl-CoA desaturase (Delta-9 desaturase): BKM03_01770.
